Organism: Streptobacillus moniliformis DSM 12112. Proteins placed by automatic annotation (unreviewed entries).

Sub-pathway: L-asparagine from L-aspartate (ammonia route)
Step 1 of 1: aspartate--ammonia ligase (EC 6.3.1.1). Genes: asnA (Smon_0946, D1AYN6)
  L-aspartate + NH4(+) + ATP = L-asparagine + AMP + diphosphate + H(+) [RHEA:11372]

Pathway: L-asparagine biosynthesis (amino-acid biosynthesis) in Streptobacillus moniliformis DSM 12112.
